A KEGG organism pathway
Organism: Pseudomyxococcus hansupus (Prokaryotes > Bacteria > Myxococcota > Pseudomyxococcus)
Derived from the reference map by orthology, which does not show that the pathway is active here.
Only part of this genome's gene assignments is listed here.

Reactions:
* Succinate + Quinone => Fumarate + Hydroquinone. Quinone + Succinate <=> Hydroquinone + Fumarate (R02164, EC 1.3.5.1). Catalysed by succinate dehydrogenase flavoprotein subunit: A176_003372; succinate dehydrogenase iron-sulfur subunit: A176_003371; succinate dehydrogenase cytochrome b subunit: A176_005896.
* Ubiquinone + NADH + H+ => Ubiquinol + NAD+. Ubiquinone + NADH + H+ + 4 H+ <=> Ubiquinol + NAD+ + 4 H+ (R11945, EC 7.1.1.2). Catalysed by NADH-quinone oxidoreductase subunit A: A176_004294; NADH-quinone oxidoreductase subunit B: A176_004295; NADH-quinone oxidoreductase subunit C: A176_004299; NADH-quinone oxidoreductase subunit D: A176_004300; NADH-quinone oxidoreductase subunit E: A176_005882; NADH-quinone oxidoreductase subunit F: A176_005883; NADH-quinone oxidoreductase subunit G: A176_004301; NADH-quinone oxidoreductase subunit H: A176_004302; NADH-quinone oxidoreductase subunit I: A176_004303; NADH-quinone oxidoreductase subunit J: A176_005884; NADH-quinone oxidoreductase subunit K: A176_005885; NADH-quinone oxidoreductase subunit L: A176_005886; NADH-quinone oxidoreductase subunit M: A176_005887; NADH-quinone oxidoreductase subunit N: A176_005888.

Other genes on the map:
* A176_001405: Cytochrome c oxidase subunit CcoP [K00406]
* A176_001404: Cytochrome c oxidase, cbb3-type, CcoQ subunit [K00407]
* A176_007643: Cytochrome d ubiquinol oxidase subunit I [K00425; EC 7.1.1.7]
* A176_007645: Cytochrome d ubiquinol oxidase subunit II [K00426; EC 7.1.1.7]
* A176_006964: Polyphosphate kinase [K00937; EC 2.7.4.1]
* A176_001363: Inorganic pyrophosphatase [K01507; EC 3.6.1.1]
* A176_004568: Inorganic pyrophosphatase [K01507; EC 3.6.1.1]
* A176_006121: Inorganic pyrophosphatase [K01507; EC 3.6.1.1]
* A176_006589: ATP synthase F0 sector subunit c [K02110]
* A176_007512: ATP synthase alpha chain [K02111; EC 7.1.2.2, 7.2.2.1]
* A176_007633: ATP synthase beta chain [K02112; EC 7.1.2.2, 7.2.2.1]
* A176_001593: Heme O synthase, protoheme IX farnesyltransferase [K02257; EC 2.5.1.141]
* A176_006416: Heme A synthase, cytochrome oxidase biogenesis protein Cox15-CtaA [K02259; EC 1.17.99.9]
* A176_000803: Cytochrome c oxidase polypeptide I [K02274; EC 7.1.1.9]
* A176_003045: Cytochrome c oxidase polypeptide I [K02274; EC 7.1.1.9]
* A176_000804: Cytochrome c oxidase polypeptide II [K02275; EC 7.1.1.9]
* A176_003044: Cytochrome c oxidase polypeptide II [K02275; EC 7.1.1.9]
* A176_000802: Cytochrome c oxidase polypeptide III [K02276; EC 7.1.1.9]
* A176_003046: Cytochrome c oxidase polypeptide III [K02276; EC 7.1.1.9]
* A176_000801: Cytochrome c oxidase polypeptide IV [K02277; EC 7.1.1.9]
* A176_003047: Cytochrome c oxidase polypeptide IV [K02277; EC 7.1.1.9]
* A176_005538: NADH dehydrogenase [K03885; EC 1.6.5.9]
* A176_001403: Cytochrome c oxidase subunit CcoN [K15862; EC 7.1.1.9]

This pathway is Oxidative phosphorylation - Pseudomyxococcus hansupus.
KEGG pathway mym00190
Class: Metabolism > Energy metabolism

Modules complete in this genome:
* Cytochrome c oxidase, cbb3-type (M00156)
* NADH:quinone oxidoreductase, prokaryotes (M00144)
* Cytochrome c oxidase, prokaryotes (M00155)
* F-type ATPase, prokaryotes and chloroplasts (M00157)
